CDP-diacylglycerol biosynthesis in Streptomyces natalensis ATCC 27448

Class: Phospholipid metabolism. Proteins placed by automatic annotation (unreviewed entries).

Sub-pathway: CDP-diacylglycerol from sn-glycerol 3-phosphate
Step 3 of 3: phosphatidate cytidylyltransferase (EC 2.7.7.41). Genes: SNA_32555 (A0A0D7CCW4)
  a 1,2-diacyl-sn-glycero-3-phosphate + CTP + H(+) = a CDP-1,2-diacyl-sn-glycerol + diphosphate [RHEA:16229]
